One subsystem of EMBL GEMs Amycolatopsis halophila YIM 93223, a genome-scale metabolic model of Amycolatopsis halophila YIM 93223: 30 reactions and 23 genes.
The model file names no subsystems; reactions are grouped by the subsystem or pathway that their identifiers have in BiGG, VMH, KEGG or MetaCyc, so a group may be only a fragment of its pathway.

reaction | equation | compartment | EC | gene rule | PMID
Acetoacetate transport via proton symport | Acetoacetate [extracellular space] + H+ [extracellular space] <-> Acetoacetate [cytosol] + H+ [cytosol] | several | - | - | -
Acetaldehyde reversible transport | Acetaldehyde [extracellular space] <-> Acetaldehyde [cytosol] | several | - | none (spontaneous) | -
L alanine reversible transport via proton symport | L-Alanine [extracellular space] + H+ [extracellular space] <-> L-Alanine [cytosol] + H+ [cytosol] | several | - | WP_034266653.1 or WP_084037523.1 | -
Alanine-Sodium symporter | L-Alanine [extracellular space] + Sodium [extracellular space] -> L-Alanine [cytosol] + Sodium [cytosol] | several | - | WP_034266653.1 | -
Benzoate transport (diffusion) | Benzoate [extracellular space] <-> Benzoate [cytosol] | several | - | none (spontaneous) | -
CAATPS | ATP [cytosol] + 2 Calcium [cytosol] + H2O [cytosol] -> ADP [cytosol] + Phosphate [cytosol] + 2 Calcium [extracellular space] + H+ [extracellular space] | several | - | WP_084037596.1 | -
Choline transport via proton symport | Choline [extracellular space] + H+ [extracellular space] <-> Choline [cytosol] + H+ [cytosol] | several | - | WP_034278147.1 | -
CO2 transporter via diffusion | CO2 [extracellular space] <-> CO2 [cytosol] | several | - | none (spontaneous) | -
Deoxycytidine transport in via proton symport | Deoxycytidine [extracellular space] + H+ [extracellular space] -> Deoxycytidine [cytosol] + H+ [cytosol] | several | - | WP_034271318.1 | -
D lactate transport via proton symport | H+ [extracellular space] + D-Lactate [extracellular space] <-> H+ [cytosol] + D-Lactate [cytosol] | several | - | - | -
Deoxyribose transport via ABC system | ATP [cytosol] + H2O [cytosol] + Deoxyribose [extracellular space] -> ADP [cytosol] + H+ [cytosol] + Phosphate [cytosol] + Deoxyribose [cytosol] | several | - | - | -
Ethanolamine transport via diffusion  extracellular | Ethanolamine [extracellular space] <-> Ethanolamine [cytosol] | several | - | - | -
Glycine reversible transport via proton symport | Glycine [extracellular space] + H+ [extracellular space] <-> Glycine [cytosol] + H+ [cytosol] | several | - | WP_034266653.1 | -
Glutathione transport | Reduced glutathione [extracellular space] -> Reduced glutathione [cytosol] | several | - | - | -
Guanine reversible transport via proton symport | Guanine [extracellular space] + H+ [extracellular space] -> Guanine [cytosol] + H+ [cytosol] | several | - | WP_084037390.1 | -
H2O transport via diffusion | H2O [extracellular space] <-> H2O [cytosol] | several | - | none (spontaneous) | -
H2St | Hydrogen sulfide [extracellular space] <-> Hydrogen sulfide [cytosol] | several | - | none (spontaneous) | -
Hypoxanthine reversible transport via proton symport | H+ [extracellular space] + Hypoxanthine [extracellular space] -> H+ [cytosol] + Hypoxanthine [cytosol] | several | - | WP_084037390.1 | -
Potassium reversible transport  via proton symport | H+ [extracellular space] + Potassium [extracellular space] -> H+ [cytosol] + Potassium [cytosol] | several | - | WP_034269811.1 or WP_034271671.1 or (WP_034269811.1 and WP_084036989.1) | -
Maltotetraose transport via ABC system | ATP [cytosol] + H2O [cytosol] + Maltotetraose [extracellular space] -> ADP [cytosol] + H+ [cytosol] + Maltotetraose [cytosol] + Phosphate [cytosol] | several | 3.6.3 | WP_034269348.1 and WP_034269351.1 and WP_034269354.1 | -
Sodium proton antiporter  HNA is 11 | Sodium [cytosol] + H+ [extracellular space] -> H+ [cytosol] + Sodium [extracellular space] | several | - | WP_034271590.1 or WP_034271705.1 or WP_034277273.1 or WP_051399915.1 or WP_051399917.1 or WP_084037597.1 | -
Ammonia reversible transport | Ammonium [extracellular space] <-> Ammonium [cytosol] | several | - | WP_034273401.1 (can also be spontaneous) | -
NO transport (diffusion) | Nitric oxide [extracellular space] <-> Nitric oxide [cytosol] | several | - | - | -
O2 transport  diffusion | O2 [extracellular space] <-> O2 [cytosol] | several | - | none (spontaneous) | -
Phosphate reversible transport via symport | H+ [extracellular space] + Phosphate [extracellular space] <-> H+ [cytosol] + Phosphate [cytosol] | several | - | WP_034267900.1 | -
Pantothenate sodium symporter | Sodium [extracellular space] + (R)-Pantothenate [extracellular space] <-> Sodium [cytosol] + (R)-Pantothenate [cytosol] | several | - | WP_034271440.1 | -
L proline reversible transport via proton symport | H+ [extracellular space] + L-Proline [extracellular space] <-> H+ [cytosol] + L-Proline [cytosol] | several | - | WP_084037321.1 | -
Na+/Proline-L symporter | Sodium [extracellular space] + L-Proline [extracellular space] -> Sodium [cytosol] + L-Proline [cytosol] | several | - | WP_084037321.1 | -
Spermidine transport out via proton antiport | Spermidine [cytosol] + H+ [extracellular space] -> H+ [cytosol] + Spermidine [extracellular space] | several | - | WP_051400362.1 | -
Uridine transport in via proton symport | H+ [extracellular space] + Uridine [extracellular space] -> H+ [cytosol] + Uridine [cytosol] | several | - | WP_034271318.1 | -

Subsystem: Transport, extracellular